# Mismatch repair - Roseburia intestinalis XB6B4
KEGG pathway rix03430
Organism: Roseburia intestinalis XB6B4 (Prokaryotes > Bacteria > Clostridia > Roseburia)
Projected from a reference pathway through KEGG orthologs, so not all of it need apply to this organism.
Class: Genetic Information Processing > Replication and repair

Genes
* RO1_14660: DNA mismatch repair protein MutS [K03555]
* RO1_01930: Mismatch repair ATPase (MutS family) [K07456]
* RO1_14640: DNA mismatch repair protein MutL [K03572]
* RO1_06010: haloacid dehalogenase superfamily, subfamily IA, variant 3 with third motif having DD or ED/haloacid dehalogenase superfamily, subfamily IA, variant 1 with third motif having Dx(3-4)D or Dx(3-4)E [K03657; EC 5.6.2.4]
* RO1_09170: Superfamily I DNA and RNA helicases [K03657; EC 5.6.2.4]
* RO1_26600: ATP-dependent DNA helicase PcrA [K03657; EC 5.6.2.4]
* RO1_12430: exodeoxyribonuclease VII, large subunit [K03601; EC 3.1.11.6]
* RO1_12440: Exonuclease VII small subunit. [K03602; EC 3.1.11.6]
* RO1_17890: exonuclease RecJ [K07462; EC 3.1.-.-]
* RO1_31160: single-strand binding protein [K03111]
* RO1_33540: single-strand binding protein [K03111]
* RO1_25690: DNA polymerase III catalytic subunit, DnaE type [K02337; EC 2.7.7.7]
* RO1_09870: exonuclease, DNA polymerase III, epsilon subunit family [K03763; EC 2.7.7.7]
* RO1_09880: DNA polymerase III, alpha subunit (gram-positive type) [K03763; EC 2.7.7.7]
* RO1_24450: DNA polymerase III, beta subunit [K02338; EC 2.7.7.7]
* RO1_01230: DNA polymerase III, subunits gamma and tau [K02343; EC 2.7.7.7]
* RO1_30810: DNA polymerase III, gamma/tau subunits [K02341; EC 2.7.7.7]
* RO1_01330: exonuclease, DNA polymerase III, epsilon subunit family [K02342; EC 2.7.7.7]
* RO1_37390: exonuclease, DNA polymerase III, epsilon subunit family [K02342; EC 2.7.7.7]
* RO1_12360: DNA ligase, NAD-dependent [K01972; EC 6.5.1.2]
